Organism: Chryseobacterium hagamense. Proteins placed by automatic annotation (unreviewed entries).

Sub-pathway: (S)-malate from fumarate
Step 1 of 1: fumarate hydratase (EC 4.2.1.2). Genes: fumC (CHA01nite_14890, A0A511YKL8)
  (S)-malate = fumarate + H2O [RHEA:12460]

Sub-pathway: oxaloacetate from (S)-malate (quinone route)
Step 1 of 1: malate dehydrogenase (quinone) (EC 1.1.5.4). Genes: mqo (CHA01nite_27680, A0A511YPB8)
  (S)-malate + a quinone = a quinol + oxaloacetate [RHEA:46012]

Sub-pathway: isocitrate from oxaloacetate
Step 1 of 2: citrate synthase (unknown stereospecificity) (EC 2.3.3.16); citrate (Si)-synthase (EC 2.3.3.1). Genes: gltA (CHA01nite_08050, A0A511YIN9)
  oxaloacetate + acetyl-CoA + H2O = citrate + CoA + H(+) [RHEA:16845]
Step 2 of 2: aconitate hydratase (EC 4.2.1.3). Genes: acnA (CHA01nite_15670, A0A511YKU1)
  citrate = D-threo-isocitrate [RHEA:10336]

Sub-pathway: succinate from succinyl-CoA (ligase route)
Step 1 of 1: succinate--CoA ligase (ADP-forming) (EC 6.2.1.5); succinate--CoA ligase (GDP-forming) (EC 6.2.1.4). Genes: sucC (CHA01nite_16940, A0A511YL75), sucD (CHA01nite_18740, A0A511YLP8)
  succinate + ATP + CoA = succinyl-CoA + ADP + phosphate [RHEA:17661]
  GTP + succinate + CoA = succinyl-CoA + GDP + phosphate [RHEA:22120]

Pathway: tricarboxylic acid cycle (carbohydrate metabolism) in Chryseobacterium hagamense.
